Organism: Linum usitatissimum
Source: FlaxCyc enzyme list, placed on PMN pathways by enzyme name (computationally predicted pathway/genome database)

Steps:
1. benzyl alcohol + acetyl-CoA => benzyl acetate + coenzyme A (EC 2.3.1.224)
   enzyme: acetyl-coenzyme A:acetyl alcohol acetyltransferase, encoded by LUS10011003.G
2. benzyl alcohol + benzoyl-CoA => benzyl benzoate + coenzyme A (EC 2.3.1.196)
   enzyme: benzoyl-CoA:benzyl alcohol benzoyltransferase, encoded by LUS10026872.G, LUS10020330.G, LUS10020331.G, LUS10020332.G, LUS10020333.G, LUS10020334.G, LUS10001341.G, LUS10005659.G, LUS10005660.G, LUS10005661.G, LUS10005662.G, LUS10005663.G, LUS10001027.G
3. S-adenosyl-L-methionine + salicylate => methylsalicylate + S-adenosyl-L-homocysteine (EC 2.1.1.274)
   enzyme: salicylate 1-O-methyltransferase, encoded by LUS10036547.G, LUS10036548.G, LUS10036550.G, LUS10041380.G, LUS10041381.G, LUS10032299.G, LUS10041781.G, LUS10024671.G, LUS10025993.G
4. S-adenosyl-L-methionine + benzoate => methyl benzoate + S-adenosyl-L-homocysteine (EC 2.1.1.273)
   enzyme: S-adenosyl-L-methionine:benzoic acid carboxymethyltransferase, encoded by LUS10041781.G, LUS10024671.G

Genes (23): LUS10011003.G, LUS10026872.G, LUS10020330.G, LUS10020331.G, LUS10020332.G, LUS10020333.G, LUS10020334.G, LUS10001341.G, LUS10005659.G, LUS10005660.G, LUS10005661.G, LUS10005662.G, LUS10005663.G, LUS10001027.G, LUS10036547.G, LUS10036548.G, LUS10036550.G, LUS10041380.G, LUS10041381.G, LUS10032299.G, LUS10041781.G, LUS10024671.G, LUS10025993.G

Pathway name: volatile benzenoid biosynthesis I (ester formation)

Identifier: PWY-4203
Pathway class: Volatile Benzenoid Biosynthesis
Evidence in the reference record: author statement, experimental
References: PMID 15326281, 12732318, 9489012, 14617060, 12226525

Summary (from the reference record of this pathway):
General information: A broad variety of volatile ester compounds have been found to constitute components of complex cocktails in numerous plants emitted to serve in both reproductive and vegetative processes. More than 1.000 low-molecular-weight organic compounds have been identified to date [PMID 15326281], most of them components of floral scents. The flower volatiles function as pollinator attractants but may also be involved in defense mechanism, such as airborne signals to attract natural predators of herbivores [PMID 12732318], to directly repel herbivores or to activate defense-related genes in neighboring plants or healthy tissue in infected plants. Methylbenzoate, methylsalicylate, benzylbenzoate and benzylacetate are found and investigated in floral scents of Clarkia breweri and Arabidopsis thaliana. Together with cinnamoic esters, terpenoids, fatty acid derivatives, C5-branched compounds, and various nitrogen and sulfur containing compounds [PMID 15326281] benzenoid esters form the core of physiologically active volatiles in plants. Certain volatiles such as methylsalicylate and methyl jasmonate (jasmonic acid biosynthesis) are also thought to be involved in cell-to-cell signaling. Special information: The acetyl CoA:acetyl alcohol acetyltransferase (BEAT) catalyzes the formation of benzylacetate in Clarkia breweri which represents 20 to 40% of the total scent output of this plant. Two other major volatiles benzylbenzoate and methylsalicylate account for 5% each of the scent [PMID 9489012]. In Arabidopsis thaliana the emission of methylsalicylate and methylbenzoate has been observed as a response to biotic and abiotic stress. The enzyme(s) catalyzing those reactions SAMT (salicylic acid methyltransferase) and BAMT (benzoic acid methyltransferase) - together with the THeobromine synthase termed as SABATH family - represent a structural related group with no significant sequence similarity to other methyltransferases. The Arabidopsis thaliana gene AtBSMT1 and its ortholog in Arabidopsis lyrata (AlBSMT1) can use both substrates (salicylic acid, benzoic acid) but express different substrate affinities [PMID 14617060]. Benzoyl-coenzyme A (CoA):benzyl alcohol benzoyl transferase (BEBT) identified from Clarkia breweri catalyzes the formation of benzylbenzoate (a major volatile) with a broader substrate specificity towards other alcohols and acetyl CoAs. Interestingly, the most similar protein to BEBT found in Arabidopsis does not accept benzoyl CoA but catalyzes the formation of cis-3-hexen-1-yl acetate, another green-leaf volatile using acetyl CoA as substrate [PMID 12226525].
